# Nicotine addiction - Crocuta crocuta (spotted hyena)
KEGG pathway ccru05033
Organism: Crocuta crocuta (spotted hyena) (Eukaryotes > Animals > Mammals > Carnivora)
Projected from a reference pathway through KEGG orthologs, so not all of it need apply to this organism.
Only part of this genome's gene assignments is listed here.
Class: Human Diseases > Substance dependence

Nicotine is one of the main psychoactive ingredients in tobacco that contributes to the harmful tobacco smoking habit. A common feature of addictive drugs, including nicotine, is that they increase dopamine (DA) release in the nucleus accumbens (NAc). The principal dopaminergic projections to NAc arise from neurons in the ventral tegmental area (VTA). In the VTA, alpha6- and alpha4beta2-containing nAChRs (alpha6*-AChRs and alpha4beta2*-AChRs, respectively) are located on GABAergic terminals and provide inhibitory inputs onto DAergic neuons, while alpha7*-nAChRs are located on glutamatergic terminals and activation of these receptors enhances glutamate release and increases excitability of DAergic neurons. Nicotine acts as an agonist to activate and desensitize these nicotinic acetylcholine receptors (nAChRs). After a short exposure to nicotine, alpha6*- and alpha4beta2*- nAChRs on GABAergic afferents are desensitized, decreasing GABA release and decreasing local inhibition of DA neurons. But the alpha7*-nAChRs on glutamatergic afferents remain active and enhance glutamate excitation of the DA neurons, leading to increased DA release in the NAc -and so facilitate the reinforcing effects of nicotine.

## Interactions and regulation (reference wiring, genes placed by orthology)
  Acetylcholine activates CHRNA6.
  Nicotine binds CHRNA6.
  4-Aminobutanoate activates GABRA4 group (GABRA4, GABRA2, GABRA5, GABRA6, GABRA1, GABRB3, GABRB1, GABRG1, GABRG3, GABRG2, GABRD, GABRE, GABRQ, GABRP, 144222280 [GABRA], 144245379 [GABRB]).
  Acetylcholine activates CHRNA4/CHRNB2.
  Nicotine binds CHRNA4/CHRNB2.
  Acetylcholine activates CHRNA7.
  Nicotine activates CHRNA7.
  L-Glutamate activates GRIN1 group (GRIN1, GRIN2A, GRIN2C, GRIN2D, GRIN3B) and GRIA2/GRIA3/GRIA4.

## Genes
  CACNA1A (144233042): voltage-dependent calcium channel P/Q type alpha-1A [K04344]
  CHRNA4 (144225577): nicotinic acetylcholine receptor alpha-4 [K04806]
  CHRNA6 (144239088): nicotinic acetylcholine receptor alpha-6 [K04808]
  CHRNA7 (144230195): nicotinic acetylcholine receptor alpha-7 [K04809]
  CHRNB2 (144231557): nicotinic acetylcholine receptor beta-2 [K04813]
  CACNA1B (144237815): voltage-dependent calcium channel N type alpha-1B [K04849]
  144222280: gamma-aminobutyric acid receptor subunit alpha [K05175]
  GABRA4 (144226340): gamma-aminobutyric acid receptor subunit alpha [K05175]
  GABRA2 (144226410): gamma-aminobutyric acid receptor subunit alpha [K05175]
  GABRA5 (144227582): gamma-aminobutyric acid receptor subunit alpha [K05175]
  GABRA6 (144245358): gamma-aminobutyric acid receptor subunit alpha [K05175]
  GABRA1 (144245378): gamma-aminobutyric acid receptor subunit alpha [K05175]
  GABRB3 (144216773): gamma-aminobutyric acid receptor subunit beta [K05181]
  GABRB1 (144226339): gamma-aminobutyric acid receptor subunit beta [K05181]
  144245379: gamma-aminobutyric acid receptor subunit beta [K05181]
  GABRD (144231432): gamma-aminobutyric acid receptor subunit delta [K05184]
  GABRE (144226845): gamma-aminobutyric acid receptor subunit epsilon [K05185]
  GABRG1 (144226411): gamma-aminobutyric acid receptor subunit gamma [K05186]
  GABRG3 (144227555): gamma-aminobutyric acid receptor subunit gamma [K05186]
  GABRG2 (144245376): gamma-aminobutyric acid receptor subunit gamma [K05186]
  GABRP (144226000): gamma-aminobutyric acid receptor subunit pi [K05189]
  GABRQ (144235912): gamma-aminobutyric acid receptor subunit theta [K05192]
  GRIA2 (144222522): glutamate receptor 2 [K05198]
  GRIA3 (144231074): glutamate receptor 3 [K05199]
  GRIA4 (144236010): glutamate receptor 4 [K05200]
  GRIN1 (144237839): glutamate receptor ionotropic, NMDA 1 [K05208]
  GRIN2A (144239245): glutamate receptor ionotropic, NMDA 2A [K05209]
  GRIN2C (144224984): glutamate receptor ionotropic, NMDA 2C [K05211]
  GRIN2D (144217561): glutamate receptor ionotropic, NMDA 2D [K05212]
  GRIN3B (144228702): glutamate receptor ionotropic, NMDA 3B [K05214]
  SLC17A7 (144217543): MFS transporter, ACS family, solute carrier family 17 (sodium-dependent inorganic phosphate cotransporter), member 6/7/8 [K12302]
  SLC17A6 (144234741): MFS transporter, ACS family, solute carrier family 17 (sodium-dependent inorganic phosphate cotransporter), member 6/7/8 [K12302]
  SLC17A8 (144238377): MFS transporter, ACS family, solute carrier family 17 (sodium-dependent inorganic phosphate cotransporter), member 6/7/8 [K12302]
  SLC32A1 (144243718): solute carrier family 32 (vesicular inhibitory amino acid transporter) [K15015]
